D-ribose degradation in Jannaschia seosinensis

Class: Carbohydrate metabolism. Proteins placed by automatic annotation (unreviewed entries).

Sub-pathway: D-ribose 5-phosphate from beta-D-ribopyranose
Step 2 of 2: ribokinase (EC 2.7.1.15). Genes: rbsK_1 (JSE7799_01255, A0A0M7B754), rbsK_3 (JSE7799_03085, A0A0M7BEL8)
  D-ribose + ATP = D-ribose 5-phosphate + ADP + H(+) [RHEA:13697]
